Sevir.9G423800 targets
Setaria viridis, PlantRegMap

Method: promoter scan with the factor's binding motif, no further support

Genes with the motif in their promoter (438):
Sevir.1G007900, Sevir.1G008500, Sevir.1G013600, Sevir.1G042800, Sevir.1G043800, Sevir.1G045000, Sevir.1G049300, Sevir.1G053500, Sevir.1G055100, Sevir.1G067900, Sevir.1G081800, Sevir.1G092800, Sevir.1G096000, Sevir.1G097700, Sevir.1G120600, Sevir.1G120700, Sevir.1G162200, Sevir.1G163100, Sevir.1G165100, Sevir.1G167000, Sevir.1G168400, Sevir.1G185600, Sevir.1G201400, Sevir.1G206400, Sevir.1G213800,
Sevir.1G249700, Sevir.1G266400, Sevir.1G289100, Sevir.1G290700, Sevir.1G293000, Sevir.1G304800, Sevir.1G305500, Sevir.1G306600, Sevir.1G308900, Sevir.1G327600, Sevir.1G344500, Sevir.1G345900, Sevir.1G360500, Sevir.1G364000, Sevir.1G375700, Sevir.1G378400, Sevir.1G387200, Sevir.2G002100, Sevir.2G015900, Sevir.2G021400, Sevir.2G021900, Sevir.2G022000, Sevir.2G025200, Sevir.2G038300, Sevir.2G039000,
Sevir.2G050900, Sevir.2G065600, Sevir.2G068500, Sevir.2G078300, Sevir.2G079600, Sevir.2G089300, Sevir.2G093200, Sevir.2G099000, Sevir.2G099400, Sevir.2G099600, Sevir.2G110000, Sevir.2G113600, Sevir.2G126900, Sevir.2G130600, Sevir.2G134500, Sevir.2G150900, Sevir.2G155500, Sevir.2G156800, Sevir.2G159500, Sevir.2G174800, Sevir.2G176800, Sevir.2G200800, Sevir.2G247800, Sevir.2G247900, Sevir.2G267600,
Sevir.2G273900, Sevir.2G277600, Sevir.2G278200, Sevir.2G297300, Sevir.2G301400, Sevir.2G306300, Sevir.2G310600, Sevir.2G316500, Sevir.2G318000, Sevir.2G328300, Sevir.2G330800, Sevir.2G333400, Sevir.2G342300, Sevir.2G343200, Sevir.2G349300, Sevir.2G353200, Sevir.2G357600, Sevir.2G357700, Sevir.2G359500, Sevir.2G370200, Sevir.2G377900, Sevir.2G378400, Sevir.2G387400, Sevir.2G393500, Sevir.2G397300,
Sevir.2G407700, Sevir.2G408100, Sevir.2G425000, Sevir.2G446700, Sevir.3G005900, Sevir.3G017000, Sevir.3G021300, Sevir.3G025600, Sevir.3G047700, Sevir.3G047800, Sevir.3G065800, Sevir.3G069600, Sevir.3G070000, Sevir.3G070200, Sevir.3G076200, Sevir.3G086800, Sevir.3G098600, Sevir.3G112800, Sevir.3G117200, Sevir.3G119300, Sevir.3G123300, Sevir.3G126800, Sevir.3G136800, Sevir.3G139600, Sevir.3G156500,
Sevir.3G166200, Sevir.3G182600, Sevir.3G213400, Sevir.3G217000, Sevir.3G223100, Sevir.3G229400, Sevir.3G236900, Sevir.3G238800, Sevir.3G244800, Sevir.3G266600, Sevir.3G268200, Sevir.3G271600, Sevir.3G273400, Sevir.3G285200, Sevir.3G293600, Sevir.3G296400, Sevir.3G302600, Sevir.3G308700, Sevir.3G332400, Sevir.3G333400, Sevir.3G336300, Sevir.3G353000, Sevir.3G353200, Sevir.3G365700, Sevir.3G384100,
Sevir.3G386100, Sevir.3G395500, Sevir.3G399800, Sevir.3G400200, Sevir.3G406800, Sevir.3G419700, Sevir.3G422500, Sevir.4G002000, Sevir.4G009000, Sevir.4G011900, Sevir.4G012900, Sevir.4G014700, Sevir.4G026900, Sevir.4G038800, Sevir.4G048500, Sevir.4G049900, Sevir.4G053300, Sevir.4G070200, Sevir.4G072600, Sevir.4G086100, Sevir.4G090500, Sevir.4G091600, Sevir.4G096000, Sevir.4G100500, Sevir.4G100600,
Sevir.4G104300, Sevir.4G107000, Sevir.4G125000, Sevir.4G128400, Sevir.4G141200, Sevir.4G160000, Sevir.4G165900, Sevir.4G169100, Sevir.4G179100, Sevir.4G191900, Sevir.4G192200, Sevir.4G202400, Sevir.4G207600, Sevir.4G208500, Sevir.4G209800, Sevir.4G213500, Sevir.4G225100, Sevir.4G225400, Sevir.4G225500, Sevir.4G233500, Sevir.4G247900, Sevir.4G249100, Sevir.4G251100, Sevir.4G262600, Sevir.4G264400,
Sevir.4G268000, Sevir.4G271600, Sevir.4G275400, Sevir.4G275900, Sevir.4G295200, Sevir.5G001300, Sevir.5G004400, Sevir.5G008300, Sevir.5G009600, Sevir.5G019600, Sevir.5G023300, Sevir.5G029400, Sevir.5G038300, Sevir.5G049400, Sevir.5G049500, Sevir.5G049600, Sevir.5G051800, Sevir.5G066500, Sevir.5G066600, Sevir.5G070500, Sevir.5G072300, Sevir.5G072900, Sevir.5G073500, Sevir.5G091100, Sevir.5G091200,
Sevir.5G096700, Sevir.5G114200, Sevir.5G120300, Sevir.5G120500, Sevir.5G122000, Sevir.5G122100, Sevir.5G125500, Sevir.5G131000, Sevir.5G140700, Sevir.5G142500, Sevir.5G146800, Sevir.5G162400, Sevir.5G179500, Sevir.5G182400, Sevir.5G184100, Sevir.5G191600, Sevir.5G206300, Sevir.5G206400, Sevir.5G221600, Sevir.5G225000, Sevir.5G242100, Sevir.5G245300, Sevir.5G252500, Sevir.5G252700, Sevir.5G259100,
Sevir.5G264100, Sevir.5G279900, Sevir.5G280400, Sevir.5G280800, Sevir.5G284300, Sevir.5G293000, Sevir.5G294700, Sevir.5G299300, Sevir.5G301700, Sevir.5G336600, Sevir.5G353200, Sevir.5G353500, Sevir.5G361900, Sevir.5G363700, Sevir.5G379100, Sevir.5G391800, Sevir.5G399900, Sevir.5G400100, Sevir.5G415300, Sevir.5G418500, Sevir.5G420200, Sevir.5G423500, Sevir.5G446100, Sevir.5G446800, Sevir.5G448000,
Sevir.5G476800, Sevir.6G013400, Sevir.6G029900, Sevir.6G040500, Sevir.6G046200, Sevir.6G067400, Sevir.6G068400, Sevir.6G075900, Sevir.6G076600, Sevir.6G089600, Sevir.6G096700, Sevir.6G097500, Sevir.6G122100, Sevir.6G123500, Sevir.6G124400, Sevir.6G135400, Sevir.6G144400, Sevir.6G144500, Sevir.6G190300, Sevir.6G190400, Sevir.6G201500, Sevir.6G204800, Sevir.6G213000, Sevir.6G215700, Sevir.6G222100,
Sevir.6G230900, Sevir.6G240500, Sevir.6G243600, Sevir.6G255200, Sevir.6G257300, Sevir.7G000100, Sevir.7G003600, Sevir.7G005500, Sevir.7G022900, Sevir.7G040600, Sevir.7G043600, Sevir.7G048100, Sevir.7G085000, Sevir.7G091600, Sevir.7G093100, Sevir.7G093200, Sevir.7G098700, Sevir.7G100600, Sevir.7G105000, Sevir.7G117000, Sevir.7G122500, Sevir.7G125200, Sevir.7G128600, Sevir.7G141700, Sevir.7G144600,
Sevir.7G148100, Sevir.7G170400, Sevir.7G188900, Sevir.7G202600, Sevir.7G245000, Sevir.7G263500, Sevir.7G265300, Sevir.7G269800, Sevir.7G270200, Sevir.7G273300, Sevir.7G280200, Sevir.7G289800, Sevir.7G290100, Sevir.7G300200, Sevir.7G312000, Sevir.7G312200, Sevir.7G316500, Sevir.7G327100, Sevir.7G335400, Sevir.8G020200, Sevir.8G026700, Sevir.8G041100, Sevir.8G044100, Sevir.8G050000, Sevir.8G067200,
Sevir.8G068600, Sevir.8G084100, Sevir.8G098700, Sevir.8G108300, Sevir.8G109200, Sevir.8G124600, Sevir.8G125800, Sevir.8G127000, Sevir.8G132500, Sevir.8G136700, Sevir.8G165800, Sevir.8G170800, Sevir.8G172000, Sevir.8G177400, Sevir.8G179000, Sevir.8G191300, Sevir.8G198800, Sevir.8G231200, Sevir.8G232000, Sevir.8G258000, Sevir.9G020200, Sevir.9G045000, Sevir.9G056600, Sevir.9G077000, Sevir.9G088700,
Sevir.9G088900, Sevir.9G098100, Sevir.9G129900, Sevir.9G130800, Sevir.9G135100, Sevir.9G146500, Sevir.9G152200, Sevir.9G153200, Sevir.9G161000, Sevir.9G167500, Sevir.9G180800, Sevir.9G186400, Sevir.9G186500, Sevir.9G189500, Sevir.9G196700, Sevir.9G198600, Sevir.9G199400, Sevir.9G211500, Sevir.9G212400, Sevir.9G220400, Sevir.9G220900, Sevir.9G222200, Sevir.9G248100, Sevir.9G253000, Sevir.9G254800,
Sevir.9G259400, Sevir.9G260200, Sevir.9G260900, Sevir.9G261100, Sevir.9G265100, Sevir.9G267700, Sevir.9G270500, Sevir.9G287500, Sevir.9G290600, Sevir.9G316300, Sevir.9G318100, Sevir.9G326700, Sevir.9G328300, Sevir.9G328400, Sevir.9G328600, Sevir.9G328800, Sevir.9G334400, Sevir.9G343500, Sevir.9G347800, Sevir.9G352600, Sevir.9G364100, Sevir.9G364300, Sevir.9G370600, Sevir.9G390600, Sevir.9G401200,
Sevir.9G419500, Sevir.9G430300, Sevir.9G458900, Sevir.9G461400, Sevir.9G467300, Sevir.9G470100, Sevir.9G502200, Sevir.9G528900, Sevir.9G532800, Sevir.9G539200, Sevir.9G549200, Sevir.9G555200, Sevir.J008100
